# RCOR1
Organism: Homo sapiens

Predicted complexes listed under this subunit:
GSE1, RCOR1 [hu.MAP3]
RREB1, RCOR1 [hu.MAP3]
GSE1, RREB1, RCOR1 [hu.MAP3]
GSE1, ZMYM4, PHF21A, ZSCAN5A, RCOR3, RCOR1 [hu.MAP3]
ZNF217, GSE1, ZNF516, RREB1, PWWP2A, PHF12, ZSCAN5A, RCOR1 [hu.MAP3]
PHF14, BMP10, ECE2, GSE1, RAI1, RCOR2, PHF21A, HMG20A, HMG20B, RCOR3, TCF20, SFMBT1, RCOR1 [hu.MAP2]